A KEGG organism pathway
Organism: Paramixta manurensis (Prokaryotes > Bacteria > Enterobacteria > Paramixta)
The steps and any description are KEGG's general ones. This genome's genes are matched to them by orthology.

[Reaction sequence 1]
(1) L-Glutamine => Carbamoyl phosphate. 2 ATP + L-Glutamine + HCO3- + H2O <=> 2 ADP + Orthophosphate + L-Glutamate + Carbamoyl phosphate (R00575, EC 6.3.5.5). Catalysed by carbamoyl-phosphate synthase large subunit: PMPD1_0814; carbamoyl-phosphate synthase small subunit: PMPD1_0813.
(2) Carbamoyl phosphate => N-Carbamoyl-L-aspartate. Carbamoyl phosphate + L-Aspartate <=> Orthophosphate + N-Carbamoyl-L-aspartate (R01397, EC 2.1.3.2). Catalysed by aspartate carbamoyltransferase catalytic subunit: PMPD1_0546; aspartate carbamoyltransferase regulatory subunit: PMPD1_0545.
(3) N-Carbamoyl-L-aspartate <=> (S)-Dihydroorotate. (S)-Dihydroorotate + H2O <=> N-Carbamoyl-L-aspartate (R01993, EC 3.5.2.3). Catalysed by dihydroorotase: PMPD1_1796, PMPD1_3869.
(4) (S)-Dihydroorotate <=> Orotate. (S)-Dihydroorotate + Quinone <=> Orotate + Hydroquinone (R01868, EC 1.3.5.2). Catalysed by dihydroorotate dehydrogenase: PMPD1_1681.
(5) Orotate + 5-Phospho-alpha-D-ribose 1-diphosphate <=> Orotidine 5'-phosphate. Orotidine 5'-phosphate + Diphosphate <=> Orotate + 5-Phospho-alpha-D-ribose 1-diphosphate (R01870, EC 2.4.2.10). Catalysed by orotate phosphoribosyltransferase: PMPD1_4165.
(6) Orotidine 5'-phosphate => UMP. Orotidine 5'-phosphate <=> UMP + CO2 (R00965, EC 4.1.1.23). Catalysed by orotidine-5'-phosphate decarboxylase: PMPD1_2330.

[Reaction sequence 2]
(1) UDP => dUDP. dUDP + Thioredoxin disulfide + H2O <=> Thioredoxin + UDP (R02018, EC 1.17.4.1). Catalysed by ribonucleoside-diphosphate reductase alpha chain: PMPD1_2973, PMPD1_3396; ribonucleoside-diphosphate reductase beta chain: PMPD1_2974, PMPD1_3397.
(2) dUDP <=> dUTP. ATP + dUDP <=> ADP + dUTP (R02331, EC 2.7.4.6). Catalysed by nucleoside-diphosphate kinase: PMPD1_3301.
(3) dUTP => dUMP. dUTP + H2O <=> dUMP + Diphosphate (R02100, EC 3.6.1.23). Catalysed by dUTP diphosphatase: PMPD1_4163.
(4) dUMP => dTMP. dUMP + 5,10-Methylenetetrahydrofolate <=> Dihydrofolate + dTMP (R02101, EC 2.1.1.45). Catalysed by thymidylate synthase: PMPD1_3580.
(5) dTMP => dTDP. ATP + dTMP <=> ADP + dTDP (R02094, EC 2.7.4.9). Catalysed by dTMP kinase: PMPD1_1830.
(6) dTDP <=> dTTP. ATP + dTDP <=> ADP + dTTP (R02093, EC 2.7.4.6). Catalysed by nucleoside-diphosphate kinase: PMPD1_3301.

[Reaction sequence 3]
(1) UMP <=> UDP. ATP + UMP <=> ADP + UDP (R00158, EC 2.7.4.22). Catalysed by uridylate kinase: PMPD1_0947.
(2) UDP <=> UTP. ATP + UDP <=> ADP + UTP (R00156, EC 2.7.4.6). Catalysed by nucleoside-diphosphate kinase: PMPD1_3301.
(3) UTP => CTP. ATP + UTP + Ammonia <=> ADP + Orthophosphate + CTP (R00571, EC 6.3.4.2). Catalysed by CTP synthase: PMPD1_3542. Alternatively: ATP + UTP + L-Glutamine + H2O <=> ADP + Orthophosphate + CTP + L-Glutamate (R00573, EC 6.3.4.2). Catalysed by CTP synthase: PMPD1_3542.
(4) CTP <=> CDP. ATP + CDP <=> ADP + CTP (R00570, EC 2.7.4.6). Catalysed by nucleoside-diphosphate kinase: PMPD1_3301.

[Reaction sequence 4]
(1) ADP => dADP. dADP + Thioredoxin disulfide + H2O <=> Thioredoxin + ADP (R02017, EC 1.17.4.1). Catalysed by ribonucleoside-diphosphate reductase alpha chain: PMPD1_2973, PMPD1_3396; ribonucleoside-diphosphate reductase beta chain: PMPD1_2974, PMPD1_3397.
(2) dADP => dATP. ATP + dADP <=> ADP + dATP (R01137, EC 2.7.4.6). Catalysed by nucleoside-diphosphate kinase: PMPD1_3301.
(3) New starting compound: GDP => dGDP. dGDP + Thioredoxin disulfide + H2O <=> GDP + Thioredoxin (R02019, EC 1.17.4.1). Catalysed by ribonucleoside-diphosphate reductase alpha chain: PMPD1_2973, PMPD1_3396; ribonucleoside-diphosphate reductase beta chain: PMPD1_2974, PMPD1_3397.
(4) dGDP => dGTP. ATP + dGDP <=> ADP + dGTP (R01857, EC 2.7.4.6). Catalysed by nucleoside-diphosphate kinase: PMPD1_3301.
(5) New starting compound: CDP => dCDP. dCDP + Thioredoxin disulfide + H2O <=> Thioredoxin + CDP (R02024, EC 1.17.4.1). Catalysed by ribonucleoside-diphosphate reductase alpha chain: PMPD1_2973, PMPD1_3396; ribonucleoside-diphosphate reductase beta chain: PMPD1_2974, PMPD1_3397.
(6) dCDP <=> dCTP. ATP + dCDP <=> ADP + dCTP (R02326, EC 2.7.4.6). Catalysed by nucleoside-diphosphate kinase: PMPD1_3301.
(7) New starting compound: UDP => dUDP. Reaction R02018 (PMPD1_2973, PMPD1_3396, PMPD1_2974, PMPD1_3397), as in step 1 of reaction sequence 2.
(8) dUDP <=> dUTP. Reaction R02331 (PMPD1_3301), as in step 2 of reaction sequence 2.

[Further reactions]
  3-Oxopropanoate => 3-Hydroxypropanoate. 3-Hydroxypropanoate + NADP+ <=> 3-Oxopropanoate + NADPH + H+ (R09289, EC 1.1.1.-). Catalysed by 3-hydroxy acid dehydrogenase / malonic semialdehyde reductase: PMPD1_2166.
  Uracil => UMP. UMP + Diphosphate <=> Uracil + 5-Phospho-alpha-D-ribose 1-diphosphate (R00966, EC 2.4.2.9). Catalysed by uracil phosphoribosyltransferase: PMPD1_3262.
  UMP => Uridine. UMP + H2O <=> Uridine + Orthophosphate (R00963, EC 3.1.3.5, 3.1.3.-). Catalysed by 5'-nucleotidase: PMPD1_1421; 5'/3'-nucleotidase: PMPD1_2627, PMPD1_3500; pyrimidine 5'-nucleotidase: PMPD1_0700; 5'-nucleotidase / UDP-sugar diphosphatase: PMPD1_1262.
  Uridine => UMP. ATP + Uridine <=> ADP + UMP (R00964, EC 2.7.1.48). Catalysed by uridine kinase: PMPD1_2858.
  UMP => Uracil. UMP + H2O <=> Uracil + D-Ribose 5-phosphate (R12955, EC 3.2.2.10). Catalysed by pyrimidine/purine-5'-nucleotide nucleosidase: PMPD1_3553.
  Uridine => UMP. UTP + Uridine <=> UDP + UMP (R00967). Catalysed by uridine kinase: PMPD1_2858.
  Uridine => UMP. GTP + Uridine <=> GDP + UMP (R00968, EC 2.7.1.48). Catalysed by uridine kinase: PMPD1_2858.
  Uridine => UMP. ITP + Uridine <=> IDP + UMP (R00970). Catalysed by uridine kinase: PMPD1_2858.
  Uridine => Uracil. Uridine + H2O <=> Uracil + D-Ribose (R01080, EC 3.2.2.3). Catalysed by inosine/uridine nucleosidase: PMPD1_2776.
  Uridine <=> Uracil. Uridine + Orthophosphate <=> Uracil + alpha-D-Ribose 1-phosphate (R01876, EC 2.4.2.2, 2.4.2.3). Catalysed by uridine phosphorylase: PMPD1_4227; purine/pyrimidine-nucleoside phosphorylase: PMPD1_1161.
  Uridine => UMP. dGTP + Uridine <=> dGDP + UMP (R01880). Catalysed by uridine kinase: PMPD1_2858.
  Uridine => UMP. dTTP + Uridine <=> dTDP + UMP (R02097). Catalysed by uridine kinase: PMPD1_2858.
  Uridine => UMP. dCTP + Uridine <=> dCDP + UMP (R02327). Catalysed by uridine kinase: PMPD1_2858.
  Uridine => UMP. dUTP + Uridine <=> dUDP + UMP (R02332). Catalysed by uridine kinase: PMPD1_2858.
  dUMP => dUDP. ATP + dUMP <=> ADP + dUDP (R02098, EC 2.7.4.9). Catalysed by dTMP kinase: PMPD1_1830.
  dUMP => Deoxyuridine. dUMP + H2O <=> Deoxyuridine + Orthophosphate (R02102, EC 3.1.3.5, 3.1.3.89, 3.1.3.-). Catalysed by 5'-nucleotidase: PMPD1_1421; 5'/3'-nucleotidase: PMPD1_2627, PMPD1_3500; 5'-deoxynucleotidase: PMPD1_3002; pyrimidine 5'-nucleotidase: PMPD1_0700; 5'-nucleotidase / UDP-sugar diphosphatase: PMPD1_1262.
  Deoxyuridine => dUMP. ATP + Deoxyuridine <=> ADP + dUMP (R02099, EC 2.7.1.21). Catalysed by thymidine kinase: PMPD1_2371.
  Deoxyuridine <=> Uracil. Deoxyuridine + Orthophosphate <=> Uracil + 2-Deoxy-D-ribose 1-phosphate (R02484, EC 2.4.2.3, 2.4.2.4). Catalysed by uridine phosphorylase: PMPD1_4227; thymidine phosphorylase: PMPD1_0762.
  dTMP => Thymidine. dTMP + H2O <=> Thymidine + Orthophosphate (R01569, EC 3.1.3.5, 3.1.3.89, 3.1.3.-). Catalysed by 5'-nucleotidase: PMPD1_1421; 5'/3'-nucleotidase: PMPD1_2627, PMPD1_3500; 5'-deoxynucleotidase: PMPD1_3002; pyrimidine 5'-nucleotidase: PMPD1_0700; 5'-nucleotidase / UDP-sugar diphosphatase: PMPD1_1262.
  Thymidine => dTMP. ATP + Thymidine <=> ADP + dTMP (R01567, EC 2.7.1.21). Catalysed by thymidine kinase: PMPD1_2371.
  dTMP => Thymine. dTMP + H2O <=> Thymine + 2-Deoxy-D-ribose 1-phosphate (R12956, EC 3.2.2.10). Catalysed by pyrimidine/purine-5'-nucleotide nucleosidase: PMPD1_3553.
  Thymidine <=> Thymine + 2-Deoxy-D-ribose 1-phosphate. Thymidine + Orthophosphate <=> Thymine + 2-Deoxy-D-ribose 1-phosphate (R01570, EC 2.4.2.2, 2.4.2.4). Catalysed by thymidine phosphorylase: PMPD1_0762; purine/pyrimidine-nucleoside phosphorylase: PMPD1_1161.
  dTTP => dTMP. dTTP + H2O <=> dTMP + Diphosphate (R11323, EC 3.6.1.9, 3.6.1.-). Catalysed by nucleoside triphosphate diphosphatase: PMPD1_3543; nucleoside triphosphate pyrophosphatase: PMPD1_0453.
  UTP => UMP. UTP + H2O <=> UMP + Diphosphate (R00662, EC 3.6.1.9, 3.6.1.-). Catalysed by nucleoside triphosphate diphosphatase: PMPD1_3543; nucleoside triphosphate pyrophosphatase: PMPD1_0453; UTP pyrophosphatase: PMPD1_3837.
  UTP => dUTP. UTP + Formate <=> dUTP + CO2 + H2O (R11635, EC 1.1.98.6). Catalysed by ribonucleoside-triphosphate reductase (formate): PMPD1_0536.
  CTP => CMP. CTP + H2O <=> CMP + Diphosphate (R00515, EC 3.6.1.9, 3.6.1.-). Catalysed by nucleoside triphosphate diphosphatase: PMPD1_3543; nucleoside triphosphate pyrophosphatase: PMPD1_0453.
  CMP => Cytosine. CMP + H2O <=> Cytosine + D-Ribose 5-phosphate (R00510, EC 3.2.2.10). Catalysed by pyrimidine/purine-5'-nucleotide nucleosidase: PMPD1_3553.
  Cytosine => Uracil. Cytosine + H2O <=> Uracil + Ammonia (R00974, EC 3.5.4.1). Catalysed by cytosine/creatinine deaminase: PMPD1_0335.
  Cytosine <=> Cytidine. Cytidine + Orthophosphate <=> Cytosine + alpha-D-Ribose 1-phosphate (R02296, EC 2.4.2.2). Catalysed by purine/pyrimidine-nucleoside phosphorylase: PMPD1_1161.
  Cytidine => CMP. ATP + Cytidine <=> ADP + CMP (R00513, EC 2.7.1.48). Catalysed by uridine kinase: PMPD1_2858.
  CMP => Cytidine. CMP + H2O <=> Cytidine + Orthophosphate (R00511, EC 3.1.3.5, 3.1.3.-). Catalysed by 5'-nucleotidase: PMPD1_1421; 5'/3'-nucleotidase: PMPD1_2627, PMPD1_3500; pyrimidine 5'-nucleotidase: PMPD1_0700; 5'-nucleotidase / UDP-sugar diphosphatase: PMPD1_1262.
  Cytidine => CMP. UTP + Cytidine <=> UDP + CMP (R00516). Catalysed by uridine kinase: PMPD1_2858.
  CMP <=> CDP. ATP + CMP <=> ADP + CDP (R00512, EC 2.7.4.25). Catalysed by CMP/dCMP kinase: PMPD1_1655.
  dCMP => Deoxycytidine. dCMP + H2O <=> Deoxycytidine + Orthophosphate (R01664, EC 3.1.3.5, 3.1.3.89, 3.1.3.-). Catalysed by 5'-nucleotidase: PMPD1_1421; 5'/3'-nucleotidase: PMPD1_2627, PMPD1_3500; 5'-deoxynucleotidase: PMPD1_3002; pyrimidine 5'-nucleotidase: PMPD1_0700; 5'-nucleotidase / UDP-sugar diphosphatase: PMPD1_1262.
  dCMP <=> dCDP. ATP + dCMP <=> ADP + dCDP (R01665, EC 2.7.4.25). Catalysed by CMP/dCMP kinase: PMPD1_1655.
  2'-Deoxy-5-hydroxymethylcytidine-5'-diphosphate => 2'-Deoxy-5-hydroxymethylcytidine-5'-triphosphate. 2'-Deoxy-5-hydroxymethylcytidine-5'-diphosphate + ATP <=> 2'-Deoxy-5-hydroxymethylcytidine-5'-triphosphate + ADP (R00139, EC 2.7.4.6). Catalysed by nucleoside-diphosphate kinase: PMPD1_3301.
  Deoxycytidine => Deoxyuridine. Deoxycytidine + H2O <=> Deoxyuridine + Ammonia (R02485, EC 3.5.4.5). Catalysed by cytidine deaminase: PMPD1_2894.
  dCTP => dUTP. dCTP + H2O <=> dUTP + Ammonia (R02325, EC 3.5.4.13). Catalysed by dCTP deaminase: PMPD1_2857.
  Cytidine => CMP. GTP + Cytidine <=> GDP + CMP (R00517, EC 2.7.1.48). Catalysed by uridine kinase: PMPD1_2858.
  Cytidine => CMP. dATP + Cytidine <=> dADP + CMP (R01548). Catalysed by uridine kinase: PMPD1_2858.
  Cytidine => Uridine. Cytidine + H2O <=> Uridine + Ammonia (R01878, EC 3.5.4.5). Catalysed by cytidine deaminase: PMPD1_2894.
  Cytidine => CMP. dGTP + Cytidine <=> dGDP + CMP (R02091). Catalysed by uridine kinase: PMPD1_2858.
  Cytidine => CMP. dCTP + Cytidine <=> dCDP + CMP (R02371). Catalysed by uridine kinase: PMPD1_2858.
  Cytidine => CMP. dUTP + Cytidine <=> dUDP + CMP (R02372). Catalysed by uridine kinase: PMPD1_2858.
  CTP => dCTP. CTP + Formate <=> dCTP + CO2 + H2O (R11636, EC 1.1.98.6). Catalysed by ribonucleoside-triphosphate reductase (formate): PMPD1_0536.
  5-Methylcytosine => Thymine. 5-Methylcytosine + H2O <=> Thymine + Ammonia (R01411, EC 3.5.4.1). Catalysed by cytosine/creatinine deaminase: PMPD1_0335.
  2',3'-Cyclic UMP => 3'-UMP. 2',3'-Cyclic UMP + H2O <=> 3'-UMP (R03538, EC 3.1.4.16). Catalysed by 2',3'-cyclic-nucleotide 2'-phosphodiesterase / 3'-nucleotidase: PMPD1_3893.
  3'-UMP => Uridine. 3'-UMP + H2O <=> Uridine + Orthophosphate (R01877, EC 3.1.3.6). Catalysed by 2',3'-cyclic-nucleotide 2'-phosphodiesterase / 3'-nucleotidase: PMPD1_3893; 5'/3'-nucleotidase: PMPD1_2627, PMPD1_3500.
  2',3'-Cyclic CMP => 3'-CMP. 2',3'-Cyclic CMP + H2O <=> 3'-CMP (R03929, EC 3.1.4.16). Catalysed by 2',3'-cyclic-nucleotide 2'-phosphodiesterase / 3'-nucleotidase: PMPD1_3893.
  3'-CMP => Cytidine. 3'-CMP + H2O <=> Cytidine + Orthophosphate (R02370, EC 3.1.3.6). Catalysed by 2',3'-cyclic-nucleotide 2'-phosphodiesterase / 3'-nucleotidase: PMPD1_3893; 5'/3'-nucleotidase: PMPD1_2627, PMPD1_3500.

Name of this pathway: Pyrimidine metabolism - Paramixta manurensis
KEGG pathway pmak00240
Class: Metabolism > Nucleotide metabolism

[Modules complete in this genome]
  De novo pyrimidine biosynthesis, glutamine (+ PRPP) => UMP (M00051)
  Pyrimidine ribonucleotide biosynthesis, UMP => UDP/UTP,CDP/CTP (M00052)
  Deoxyribonucleotide biosynthesis, ADP/GDP/CDP/UDP => dATP/dGTP/dCTP/dUTP (M00053)
  Pyrimidine deoxyribonucleotide biosynthesis, UDP => dTTP (M00938)
